Organism: Magnolia biondii
Source: MapMan bin assignment (PLAZA 5.0)

Isochorismate synthase (1):
MBI11_g14660_MAGBIO

MapMan bin: Phytohormone action > salicylic acid > biosynthesis
Identifier: 11.8.1
Parent bin: Phytohormone action > salicylic acid
Child terms with annotated genes: Phytohormone action > salicylic acid > biosynthesis > isochorismate synthase (1)
